Zpz_sc00232.1.g00450.1.am.mk targets (part 1 of 15)
Zoysia pacifica, PlantRegMap

Genes with the motif in their promoter (12756):
Zpz_sc00001.1.g00030.1.sm.mk, Zpz_sc00001.1.g00060.1.es.mkhc, Zpz_sc00001.1.g00170.1.am.mkhc, Zpz_sc00001.1.g00190.1.am.mkhc, Zpz_sc00001.1.g00200.1.am.mk, Zpz_sc00001.1.g00210.1.sm.mkhc, Zpz_sc00001.1.g00220.1.sm.mk, Zpz_sc00001.1.g00240.1.am.mkhc, Zpz_sc00001.1.g00310.1.sm.mkhc, Zpz_sc00001.1.g00360.1.am.mk, Zpz_sc00001.1.g00370.1.am.mk, Zpz_sc00001.1.g00410.1.am.mkhc, Zpz_sc00001.1.g00480.1.sm.mk, Zpz_sc00001.1.g00490.1.sm.mkhc, Zpz_sc00001.1.g00510.1.sm.mkhc, Zpz_sc00001.1.g00520.1.sm.mk, Zpz_sc00001.1.g00530.1.sm.mkhc, Zpz_sc00001.1.g00630.1.am.mk, Zpz_sc00001.1.g00650.1.sm.mkhc, Zpz_sc00001.1.g00670.1.sm.mkhc, Zpz_sc00001.1.g00730.1.sm.mkhc, Zpz_sc00001.1.g00760.1.sm.mkhc, Zpz_sc00001.1.g00820.1.sm.mk, Zpz_sc00001.1.g00840.1.am.mk, Zpz_sc00001.1.g00870.1.sm.mkhc,
Zpz_sc00001.1.g00940.1.sm.mk, Zpz_sc00001.1.g00980.1.sm.mk, Zpz_sc00001.1.g00990.1.sm.mkhc, Zpz_sc00001.1.g01010.1.am.mk, Zpz_sc00001.1.g01020.1.sm.mkhc, Zpz_sc00001.1.g01060.1.sm.mkhc, Zpz_sc00001.1.g01160.1.sm.mkhc, Zpz_sc00001.1.g01230.1.sm.mkhc, Zpz_sc00001.1.g01400.1.am.mk, Zpz_sc00001.1.g01410.1.am.mkhc, Zpz_sc00001.1.g01550.1.am.mk, Zpz_sc00001.1.g01570.1.am.mk, Zpz_sc00001.1.g01780.1.sm.mkhc, Zpz_sc00001.1.g01800.1.am.mk, Zpz_sc00001.1.g01810.1.sm.mk, Zpz_sc00001.1.g01830.1.sm.mkhc, Zpz_sc00001.1.g01910.1.sm.mkhc, Zpz_sc00001.1.g01930.1.am.mk, Zpz_sc00001.1.g02000.1.am.mk, Zpz_sc00001.1.g02010.1.sm.mkhc, Zpz_sc00001.1.g02250.1.sm.mk, Zpz_sc00001.1.g02270.1.sm.mk, Zpz_sc00001.1.g02280.1.sm.mkhc, Zpz_sc00001.1.g02300.1.am.mk, Zpz_sc00001.1.g02310.1.am.mk,
Zpz_sc00001.1.g02330.1.sm.mk, Zpz_sc00001.1.g02400.1.sm.mk, Zpz_sc00001.1.g02490.1.sm.mk, Zpz_sc00001.1.g02550.1.sm.mkhc, Zpz_sc00001.1.g02560.1.am.mkhc, Zpz_sc00001.1.g02600.1.sm.mk, Zpz_sc00001.1.g02610.1.am.mk, Zpz_sc00001.1.g02620.1.am.mk, Zpz_sc00001.1.g02650.1.sm.mkhc, Zpz_sc00001.1.g02690.1.sm.mk, Zpz_sc00001.1.g02770.1.am.mk, Zpz_sc00001.1.g02810.1.sm.mk, Zpz_sc00001.1.g02920.1.sm.mk, Zpz_sc00001.1.g02970.1.sm.mkhc, Zpz_sc00001.1.g02990.1.sm.mkhc, Zpz_sc00001.1.g03010.1.sm.mkhc, Zpz_sc00001.1.g03020.1.am.mkhc, Zpz_sc00001.1.g03050.1.am.mk, Zpz_sc00001.1.g03060.1.am.mk, Zpz_sc00001.1.g03210.1.sm.mkhc, Zpz_sc00001.1.g03270.1.sm.mkhc, Zpz_sc00001.1.g03350.1.sm.mk, Zpz_sc00001.1.g03360.1.am.mk, Zpz_sc00002.1.g00020.1.am.mk, Zpz_sc00002.1.g00150.1.am.mk,
Zpz_sc00002.1.g00220.1.sm.mk, Zpz_sc00002.1.g00230.1.sm.mkhc, Zpz_sc00002.1.g00420.1.am.mk, Zpz_sc00002.1.g00430.1.am.mk, Zpz_sc00002.1.g00560.1.am.mkhc, Zpz_sc00002.1.g00600.1.sm.mk, Zpz_sc00002.1.g00690.1.sm.mkhc, Zpz_sc00002.1.g00720.1.am.mkhc, Zpz_sc00002.1.g00730.1.am.mk, Zpz_sc00002.1.g00740.1.am.mk, Zpz_sc00002.1.g00760.1.am.mk, Zpz_sc00002.1.g00770.1.am.mk, Zpz_sc00002.1.g00780.1.sm.mkhc, Zpz_sc00002.1.g00830.1.sm.mkhc, Zpz_sc00002.1.g00840.1.sm.mkhc, Zpz_sc00002.1.g00930.1.sm.mkhc, Zpz_sc00002.1.g00960.1.sm.mk, Zpz_sc00002.1.g00980.1.sm.mk, Zpz_sc00002.1.g01050.1.sm.mk, Zpz_sc00002.1.g01110.1.am.mk, Zpz_sc00002.1.g01120.1.sm.mkhc, Zpz_sc00002.1.g01140.1.am.mk, Zpz_sc00002.1.g01160.1.sm.mk, Zpz_sc00002.1.g01170.1.am.mk, Zpz_sc00002.1.g01180.1.am.mkhc,
Zpz_sc00002.1.g01200.1.sm.mkhc, Zpz_sc00002.1.g01220.1.sm.mk, Zpz_sc00002.1.g01280.1.am.mk, Zpz_sc00002.1.g01380.1.am.mk, Zpz_sc00002.1.g01390.1.am.mk, Zpz_sc00002.1.g01440.1.am.mk, Zpz_sc00002.1.g01590.1.sm.mkhc, Zpz_sc00002.1.g01670.1.sm.mkhc, Zpz_sc00002.1.g01710.1.am.mk, Zpz_sc00002.1.g01720.1.sm.mkhc, Zpz_sc00002.1.g01780.1.sm.mk, Zpz_sc00003.1.g00090.1.am.mk, Zpz_sc00003.1.g00100.1.sm.mkhc, Zpz_sc00003.1.g00120.1.sm.mkhc, Zpz_sc00003.1.g00140.1.am.mk, Zpz_sc00003.1.g00190.1.am.mk, Zpz_sc00003.1.g00250.1.sm.mk, Zpz_sc00003.1.g00320.1.sm.mkhc, Zpz_sc00003.1.g00330.1.sm.mk, Zpz_sc00003.1.g00410.1.am.mk, Zpz_sc00003.1.g00500.1.sm.mkhc, Zpz_sc00003.1.g00510.1.sm.mkhc, Zpz_sc00003.1.g00590.1.sm.mk, Zpz_sc00003.1.g00770.1.am.mk, Zpz_sc00003.1.g00790.1.am.mk,
Zpz_sc00003.1.g00850.1.am.mk, Zpz_sc00003.1.g01110.1.am.mkhc, Zpz_sc00003.1.g01120.1.sm.mkhc, Zpz_sc00003.1.g01180.1.am.mk, Zpz_sc00003.1.g01190.1.am.mk, Zpz_sc00003.1.g01200.1.sm.mkhc, Zpz_sc00003.1.g01230.1.am.mkhc, Zpz_sc00003.1.g01250.1.sm.mkhc, Zpz_sc00003.1.g01260.1.sm.mk, Zpz_sc00003.1.g01360.1.sm.mkhc, Zpz_sc00003.1.g01450.1.am.mkhc, Zpz_sc00003.1.g01490.1.sm.mk, Zpz_sc00003.1.g01570.1.sm.mk, Zpz_sc00003.1.g01680.1.sm.mkhc, Zpz_sc00003.1.g01840.1.sm.mkhc, Zpz_sc00003.1.g01880.1.am.mk, Zpz_sc00003.1.g01890.1.sm.mk, Zpz_sc00003.1.g01900.1.am.mk, Zpz_sc00003.1.g01960.1.sm.mk, Zpz_sc00003.1.g01970.1.sm.mkhc, Zpz_sc00003.1.g02000.1.am.mk, Zpz_sc00003.1.g02020.1.sm.mk, Zpz_sc00003.1.g02030.1.sm.mkhc, Zpz_sc00003.1.g02040.1.sm.mkhc, Zpz_sc00003.1.g02050.1.sm.mk,
Zpz_sc00003.1.g02100.1.sm.mkhc, Zpz_sc00003.1.g02110.1.sm.mk, Zpz_sc00003.1.g02120.1.am.mk, Zpz_sc00003.1.g02170.1.am.mk, Zpz_sc00003.1.g02180.1.am.mk, Zpz_sc00004.1.g00020.1.am.mk, Zpz_sc00004.1.g00030.1.am.mk, Zpz_sc00004.1.g00070.1.am.mk, Zpz_sc00004.1.g00220.1.sm.mkhc, Zpz_sc00004.1.g00290.1.am.mk, Zpz_sc00004.1.g00310.1.sm.mk, Zpz_sc00004.1.g00330.1.sm.mkhc, Zpz_sc00004.1.g00400.1.sm.mkhc, Zpz_sc00004.1.g00540.1.am.mk, Zpz_sc00004.1.g00590.1.am.mk, Zpz_sc00004.1.g00660.1.sm.mk, Zpz_sc00004.1.g00680.1.sm.mkhc, Zpz_sc00004.1.g00690.1.sm.mk, Zpz_sc00004.1.g00700.1.sm.mkhc, Zpz_sc00004.1.g00740.1.am.mk, Zpz_sc00004.1.g00770.1.sm.mk, Zpz_sc00004.1.g00810.1.sm.mk, Zpz_sc00004.1.g00920.1.am.mk, Zpz_sc00004.1.g00930.1.sm.mk, Zpz_sc00004.1.g00950.1.sm.mkhc,
Zpz_sc00004.1.g00970.1.sm.mk, Zpz_sc00004.1.g01010.1.am.mkhc, Zpz_sc00004.1.g01100.1.sm.mkhc, Zpz_sc00004.1.g01130.1.sm.mkhc, Zpz_sc00004.1.g01190.1.sm.mkhc, Zpz_sc00004.1.g01330.1.sm.mk, Zpz_sc00004.1.g01350.1.am.mk, Zpz_sc00004.1.g01410.1.sm.mkhc, Zpz_sc00004.1.g01480.1.sm.mkhc, Zpz_sc00004.1.g01500.1.sm.mk, Zpz_sc00004.1.g01510.1.sm.mkhc, Zpz_sc00004.1.g01550.1.am.mk, Zpz_sc00004.1.g01590.1.am.mk, Zpz_sc00004.1.g01700.1.sm.mk, Zpz_sc00004.1.g01710.1.am.mk, Zpz_sc00004.1.g01790.1.sm.mkhc, Zpz_sc00005.1.g00060.1.am.mk, Zpz_sc00005.1.g00070.1.am.mk, Zpz_sc00005.1.g00080.1.sm.mk, Zpz_sc00005.1.g00210.1.sm.mkhc, Zpz_sc00005.1.g00250.1.am.mkhc, Zpz_sc00005.1.g00330.1.sm.mk, Zpz_sc00005.1.g00340.1.sm.mk, Zpz_sc00005.1.g00390.1.am.mkhc, Zpz_sc00005.1.g00400.1.sm.mkhc,
Zpz_sc00005.1.g00600.1.am.mk, Zpz_sc00005.1.g00720.1.sm.mk, Zpz_sc00006.1.g00080.1.sm.mkhc, Zpz_sc00006.1.g00090.1.sm.mk, Zpz_sc00006.1.g00300.1.am.mkhc, Zpz_sc00006.1.g00310.1.am.mk, Zpz_sc00006.1.g00380.1.am.mk, Zpz_sc00006.1.g00430.1.am.mk, Zpz_sc00006.1.g00440.1.am.mk, Zpz_sc00006.1.g00470.1.am.mkhc, Zpz_sc00006.1.g00490.1.am.mk, Zpz_sc00006.1.g00520.1.es.mkhc, Zpz_sc00006.1.g00550.1.am.mk, Zpz_sc00006.1.g00600.1.am.mk, Zpz_sc00006.1.g00630.1.sm.mk, Zpz_sc00007.1.g00020.1.am.mk, Zpz_sc00007.1.g00040.1.am.mkhc, Zpz_sc00007.1.g00140.1.am.mk, Zpz_sc00007.1.g00330.1.sm.mk, Zpz_sc00007.1.g00370.1.am.mk, Zpz_sc00007.1.g00380.1.am.mk, Zpz_sc00007.1.g00390.1.am.mk, Zpz_sc00007.1.g00440.1.am.mk, Zpz_sc00007.1.g00470.1.sm.mk, Zpz_sc00007.1.g00480.1.sm.mkhc,
Zpz_sc00007.1.g00500.1.am.mk, Zpz_sc00007.1.g00600.1.sm.mk, Zpz_sc00007.1.g00720.1.am.mk, Zpz_sc00007.1.g00750.1.sm.mkhc, Zpz_sc00007.1.g00810.1.sm.mk, Zpz_sc00007.1.g00840.1.sm.mk, Zpz_sc00007.1.g00920.1.am.mkhc, Zpz_sc00007.1.g00930.1.sm.mk, Zpz_sc00007.1.g00970.1.sm.mk, Zpz_sc00007.1.g01110.1.am.mk, Zpz_sc00007.1.g01120.1.am.mk, Zpz_sc00007.1.g01170.1.sm.mk, Zpz_sc00007.1.g01180.1.am.mk, Zpz_sc00007.1.g01300.1.am.mk, Zpz_sc00007.1.g01400.1.sm.mkhc, Zpz_sc00007.1.g01410.1.sm.mk, Zpz_sc00007.1.g01430.1.sm.mk, Zpz_sc00007.1.g01450.1.sm.mkhc, Zpz_sc00007.1.g01490.1.sm.mkhc, Zpz_sc00007.1.g01500.1.sm.mkhc, Zpz_sc00007.1.g01510.1.sm.mkhc, Zpz_sc00007.1.g01580.1.sm.mk, Zpz_sc00007.1.g01590.1.sm.mk, Zpz_sc00007.1.g01640.1.sm.mkhc, Zpz_sc00007.1.g01680.1.sm.mkhc,
Zpz_sc00007.1.g01730.1.sm.mkhc, Zpz_sc00007.1.g01740.1.am.mk, Zpz_sc00007.1.g01760.1.am.mk, Zpz_sc00007.1.g01780.1.am.mk, Zpz_sc00007.1.g01800.1.sm.mkhc, Zpz_sc00007.1.g01830.1.am.mk, Zpz_sc00008.1.g00040.1.am.mkhc, Zpz_sc00008.1.g00050.1.sm.mk, Zpz_sc00008.1.g00070.1.am.mk, Zpz_sc00008.1.g00150.1.sm.mk, Zpz_sc00008.1.g00180.1.am.mkhc, Zpz_sc00008.1.g00360.1.am.mk, Zpz_sc00008.1.g00370.1.am.mk, Zpz_sc00008.1.g00410.1.am.mk, Zpz_sc00008.1.g00500.1.am.mk, Zpz_sc00008.1.g00590.1.sm.mkhc, Zpz_sc00008.1.g00770.1.sm.mkhc, Zpz_sc00008.1.g00800.1.sm.mkhc, Zpz_sc00008.1.g00860.1.sm.mk, Zpz_sc00008.1.g00910.1.am.mk, Zpz_sc00008.1.g01030.1.sm.mkhc, Zpz_sc00008.1.g01090.1.sm.mk, Zpz_sc00008.1.g01110.1.am.mkhc, Zpz_sc00008.1.g01140.1.am.mk, Zpz_sc00008.1.g01230.1.sm.mkhc,
Zpz_sc00008.1.g01260.1.am.mk, Zpz_sc00008.1.g01300.1.am.mk, Zpz_sc00008.1.g01310.1.sm.mkhc, Zpz_sc00008.1.g01430.1.sm.mkhc, Zpz_sc00008.1.g01440.1.am.mk, Zpz_sc00009.1.g00190.1.am.mk, Zpz_sc00009.1.g00290.1.sm.mk, Zpz_sc00009.1.g00300.1.sm.mkhc, Zpz_sc00010.1.g00330.1.am.mk, Zpz_sc00010.1.g00390.1.am.mk, Zpz_sc00010.1.g00440.1.sm.mkhc, Zpz_sc00010.1.g00460.1.sm.mkhc, Zpz_sc00011.1.g00090.1.sm.mkhc, Zpz_sc00011.1.g00110.1.am.mkhc, Zpz_sc00011.1.g00120.1.am.mk, Zpz_sc00011.1.g00130.1.am.mk, Zpz_sc00011.1.g00160.1.am.mk, Zpz_sc00011.1.g00270.1.am.mkhc, Zpz_sc00011.1.g00290.1.sm.mkhc, Zpz_sc00011.1.g00390.1.am.mk, Zpz_sc00011.1.g00450.1.sm.mk, Zpz_sc00011.1.g00530.1.am.mk, Zpz_sc00011.1.g00540.1.am.mk, Zpz_sc00011.1.g00560.1.am.mk, Zpz_sc00011.1.g00580.1.sm.mk,
Zpz_sc00011.1.g00600.1.am.mk, Zpz_sc00011.1.g00640.1.sm.mk, Zpz_sc00011.1.g00690.1.sm.mkhc, Zpz_sc00011.1.g00710.1.am.mk, Zpz_sc00011.1.g00760.1.sm.mk, Zpz_sc00011.1.g00770.1.sm.mkhc, Zpz_sc00011.1.g00810.1.es.mkhc, Zpz_sc00012.1.g00180.1.sm.mkhc, Zpz_sc00012.1.g00240.1.sm.mkhc, Zpz_sc00012.1.g00310.1.sm.mk, Zpz_sc00012.1.g00340.1.am.mk, Zpz_sc00012.1.g00440.1.am.mkhc, Zpz_sc00012.1.g00500.1.sm.mk, Zpz_sc00012.1.g00540.1.am.mkhc, Zpz_sc00012.1.g00550.1.am.mk, Zpz_sc00012.1.g00620.1.am.mk, Zpz_sc00012.1.g00670.1.sm.mk, Zpz_sc00012.1.g00750.1.am.mk, Zpz_sc00012.1.g00760.1.am.mk, Zpz_sc00012.1.g00770.1.sm.mkhc, Zpz_sc00012.1.g00840.1.sm.mkhc, Zpz_sc00013.1.g00020.1.sm.mkhc, Zpz_sc00013.1.g00050.1.sm.mkhc, Zpz_sc00013.1.g00090.1.am.mkhc, Zpz_sc00013.1.g00100.1.sm.mkhc,
Zpz_sc00013.1.g00110.1.sm.mkhc, Zpz_sc00013.1.g00200.1.am.mk, Zpz_sc00013.1.g00260.1.am.mk, Zpz_sc00013.1.g00270.1.am.mkhc, Zpz_sc00013.1.g00280.1.sm.mkhc, Zpz_sc00013.1.g00380.1.sm.mkhc, Zpz_sc00013.1.g00390.1.sm.mkhc, Zpz_sc00013.1.g00510.1.sm.mk, Zpz_sc00013.1.g00520.1.am.mk, Zpz_sc00013.1.g00540.1.sm.mkhc, Zpz_sc00013.1.g00570.1.am.mk, Zpz_sc00013.1.g00590.1.sm.mkhc, Zpz_sc00013.1.g00610.1.sm.mk, Zpz_sc00013.1.g00630.1.am.mk, Zpz_sc00013.1.g00660.1.sm.mkhc, Zpz_sc00013.1.g00710.1.sm.mkhc, Zpz_sc00013.1.g00730.1.am.mkhc, Zpz_sc00013.1.g00830.1.sm.mkhc, Zpz_sc00013.1.g00840.1.sm.mk, Zpz_sc00013.1.g00990.1.sm.mk, Zpz_sc00013.1.g01000.1.am.mk, Zpz_sc00013.1.g01010.1.sm.mk, Zpz_sc00013.1.g01030.1.sm.mk, Zpz_sc00013.1.g01230.1.sm.mk, Zpz_sc00013.1.g01280.1.sm.mk,
Zpz_sc00013.1.g01380.1.am.mk, Zpz_sc00013.1.g01420.1.sm.mk, Zpz_sc00013.1.g01450.1.sm.mkhc, Zpz_sc00014.1.g00040.1.es.mkhc, Zpz_sc00014.1.g00120.1.am.mk, Zpz_sc00014.1.g00170.1.sm.mk, Zpz_sc00014.1.g00180.1.sm.mk, Zpz_sc00014.1.g00200.1.am.mk, Zpz_sc00014.1.g00290.1.am.mk, Zpz_sc00014.1.g00330.1.sm.mkhc, Zpz_sc00014.1.g00550.1.am.mk, Zpz_sc00014.1.g00660.1.am.mk, Zpz_sc00014.1.g00700.1.sm.mkhc, Zpz_sc00015.1.g00070.1.am.mk, Zpz_sc00015.1.g00100.1.am.mkhc, Zpz_sc00015.1.g00110.1.sm.mkhc, Zpz_sc00015.1.g00120.1.am.mk, Zpz_sc00015.1.g00220.1.sm.mk, Zpz_sc00015.1.g00280.1.am.mkhc, Zpz_sc00015.1.g00300.1.sm.mkhc, Zpz_sc00015.1.g00340.1.sm.mkhc, Zpz_sc00015.1.g00360.1.sm.mk, Zpz_sc00015.1.g00390.1.sm.mk, Zpz_sc00015.1.g00400.1.am.mk, Zpz_sc00015.1.g00430.1.am.mkhc,
Zpz_sc00015.1.g00440.1.sm.mk, Zpz_sc00015.1.g00460.1.am.mk, Zpz_sc00015.1.g00540.1.sm.mk, Zpz_sc00015.1.g00560.1.sm.mk, Zpz_sc00015.1.g00570.1.sm.mkhc, Zpz_sc00015.1.g00600.1.sm.mk, Zpz_sc00015.1.g00680.1.am.mkhc, Zpz_sc00015.1.g00700.1.am.mk, Zpz_sc00015.1.g00710.1.am.mkhc, Zpz_sc00015.1.g00720.1.sm.mkhc, Zpz_sc00015.1.g00730.1.sm.mk, Zpz_sc00015.1.g00770.1.am.mk, Zpz_sc00015.1.g00840.1.sm.mk, Zpz_sc00015.1.g00940.1.sm.mk, Zpz_sc00015.1.g00960.1.am.mk, Zpz_sc00015.1.g00970.1.am.mk, Zpz_sc00015.1.g00990.1.sm.mk, Zpz_sc00015.1.g01000.1.am.mk, Zpz_sc00015.1.g01070.1.sm.mkhc, Zpz_sc00015.1.g01080.1.am.mk, Zpz_sc00016.1.g00030.1.sm.mkhc, Zpz_sc00016.1.g00040.1.am.mk, Zpz_sc00016.1.g00080.1.sm.mk, Zpz_sc00016.1.g00090.1.sm.mkhc, Zpz_sc00016.1.g00140.1.sm.mk,
Zpz_sc00016.1.g00150.1.sm.mk, Zpz_sc00016.1.g00190.1.sm.mk, Zpz_sc00016.1.g00210.1.sm.mkhc, Zpz_sc00016.1.g00230.1.sm.mkhc, Zpz_sc00016.1.g00240.1.am.mk, Zpz_sc00016.1.g00270.1.sm.mk, Zpz_sc00016.1.g00290.1.sm.mkhc, Zpz_sc00016.1.g00310.1.am.mkhc, Zpz_sc00016.1.g00350.1.sm.mk, Zpz_sc00016.1.g00370.1.sm.mk, Zpz_sc00016.1.g00380.1.sm.mk, Zpz_sc00016.1.g00390.1.sm.mk, Zpz_sc00016.1.g00440.1.sm.mkhc, Zpz_sc00016.1.g00470.1.am.mk, Zpz_sc00016.1.g00480.1.am.mk, Zpz_sc00016.1.g00500.1.sm.mk, Zpz_sc00016.1.g00540.1.sm.mkhc, Zpz_sc00016.1.g00870.1.sm.mkhc, Zpz_sc00016.1.g00940.1.sm.mkhc, Zpz_sc00016.1.g00980.1.am.mkhc, Zpz_sc00016.1.g01040.1.am.mk, Zpz_sc00016.1.g01100.1.sm.mk, Zpz_sc00016.1.g01130.1.sm.mk, Zpz_sc00016.1.g01140.1.sm.mk, Zpz_sc00016.1.g01160.1.sm.mkhc,
Zpz_sc00016.1.g01170.1.sm.mk, Zpz_sc00016.1.g01240.1.am.mk, Zpz_sc00016.1.g01260.1.sm.mkhc, Zpz_sc00016.1.g01280.1.am.mkhc, Zpz_sc00016.1.g01320.1.sm.mk, Zpz_sc00016.1.g01330.1.am.mk, Zpz_sc00016.1.g01360.1.am.mk, Zpz_sc00016.1.g01410.1.sm.mk, Zpz_sc00016.1.g01480.1.sm.mk, Zpz_sc00016.1.g01490.1.sm.mkhc, Zpz_sc00016.1.g01510.1.sm.mk, Zpz_sc00017.1.g00060.1.sm.mk, Zpz_sc00017.1.g00090.1.am.mk, Zpz_sc00017.1.g00130.1.sm.mkhc, Zpz_sc00017.1.g00150.1.sm.mkhc, Zpz_sc00017.1.g00250.1.sm.mkhc, Zpz_sc00017.1.g00340.1.am.mkhc, Zpz_sc00017.1.g00350.1.sm.mkhc, Zpz_sc00017.1.g00360.1.sm.mkhc, Zpz_sc00017.1.g00440.1.am.mkhc, Zpz_sc00017.1.g00450.1.sm.mk, Zpz_sc00017.1.g00460.1.sm.mk, Zpz_sc00017.1.g00490.1.am.mk, Zpz_sc00017.1.g00500.1.am.mk, Zpz_sc00017.1.g00510.1.sm.mkhc,
Zpz_sc00017.1.g00560.1.am.mk, Zpz_sc00017.1.g00630.1.am.mkhc, Zpz_sc00017.1.g00680.1.am.mk, Zpz_sc00017.1.g00720.1.am.mk, Zpz_sc00017.1.g00730.1.sm.mk, Zpz_sc00017.1.g00750.1.sm.mkhc, Zpz_sc00017.1.g00800.1.sm.mkhc, Zpz_sc00017.1.g00950.1.am.mk, Zpz_sc00017.1.g00960.1.am.mk, Zpz_sc00017.1.g01020.1.am.mk, Zpz_sc00017.1.g01150.1.am.mk, Zpz_sc00017.1.g01210.1.am.mk, Zpz_sc00017.1.g01270.1.sm.mkhc, Zpz_sc00017.1.g01310.1.am.mk, Zpz_sc00017.1.g01330.1.am.mk, Zpz_sc00017.1.g01420.1.am.mkhc, Zpz_sc00017.1.g01430.1.sm.mkhc, Zpz_sc00017.1.g01440.1.am.mk, Zpz_sc00017.1.g01460.1.am.mk, Zpz_sc00017.1.g01500.1.sm.mkhc, Zpz_sc00018.1.g00120.1.am.mk, Zpz_sc00018.1.g00150.1.am.mk, Zpz_sc00018.1.g00200.1.sm.mk, Zpz_sc00018.1.g00230.1.am.mk, Zpz_sc00018.1.g00260.1.sm.mkhc,
Zpz_sc00018.1.g00360.1.sm.mkhc, Zpz_sc00018.1.g00380.1.am.mk, Zpz_sc00018.1.g00390.1.sm.mkhc, Zpz_sc00018.1.g00450.1.sm.mk, Zpz_sc00018.1.g00510.1.sm.mkhc, Zpz_sc00018.1.g00570.1.am.mk, Zpz_sc00018.1.g00650.1.am.mkhc, Zpz_sc00018.1.g00660.1.sm.mk, Zpz_sc00018.1.g00800.1.am.mk, Zpz_sc00018.1.g00850.1.sm.mkhc, Zpz_sc00019.1.g00220.1.am.mkhc, Zpz_sc00019.1.g00340.1.am.mkhc, Zpz_sc00019.1.g00370.1.am.mk, Zpz_sc00019.1.g00380.1.am.mk, Zpz_sc00019.1.g00480.1.sm.mk, Zpz_sc00020.1.g00030.1.am.mk, Zpz_sc00020.1.g00040.1.sm.mkhc, Zpz_sc00020.1.g00140.1.sm.mkhc, Zpz_sc00020.1.g00170.1.am.mk, Zpz_sc00020.1.g00280.1.sm.mkhc, Zpz_sc00020.1.g00290.1.am.mk, Zpz_sc00020.1.g00300.1.sm.mkhc, Zpz_sc00020.1.g00340.1.sm.mk, Zpz_sc00020.1.g00400.1.am.mk, Zpz_sc00020.1.g00420.1.am.mk,
Zpz_sc00020.1.g00450.1.am.mk, Zpz_sc00020.1.g00540.1.am.mkhc, Zpz_sc00020.1.g00550.1.sm.mkhc, Zpz_sc00020.1.g00590.1.am.mk, Zpz_sc00020.1.g00600.1.sm.mk, Zpz_sc00020.1.g00610.1.sm.mkhc, Zpz_sc00020.1.g00630.1.am.mk, Zpz_sc00020.1.g00690.1.am.mkhc, Zpz_sc00020.1.g00730.1.sm.mkhc, Zpz_sc00020.1.g00740.1.sm.mk, Zpz_sc00020.1.g00780.1.sm.mkhc, Zpz_sc00020.1.g00800.1.am.mk, Zpz_sc00020.1.g00820.1.am.mk, Zpz_sc00020.1.g00850.1.sm.mkhc, Zpz_sc00020.1.g00930.1.am.mk, Zpz_sc00020.1.g00960.1.sm.mk, Zpz_sc00020.1.g01020.1.sm.mkhc, Zpz_sc00020.1.g01030.1.am.mk, Zpz_sc00020.1.g01080.1.sm.mkhc, Zpz_sc00020.1.g01090.1.sm.mk, Zpz_sc00020.1.g01160.1.am.mk, Zpz_sc00020.1.g01170.1.am.mk, Zpz_sc00020.1.g01200.1.am.mk, Zpz_sc00021.1.g00030.1.sm.mkhc, Zpz_sc00021.1.g00040.1.am.mk,
Zpz_sc00021.1.g00060.1.am.mk, Zpz_sc00021.1.g00240.1.sm.mk, Zpz_sc00021.1.g00280.1.sm.mk, Zpz_sc00021.1.g00440.1.sm.mk, Zpz_sc00021.1.g00460.1.sm.mk, Zpz_sc00021.1.g00530.1.am.mk, Zpz_sc00021.1.g00640.1.sm.mk, Zpz_sc00021.1.g00660.1.sm.mk, Zpz_sc00022.1.g00110.1.sm.mk, Zpz_sc00022.1.g00220.1.sm.mk, Zpz_sc00022.1.g00270.1.es.mkhc, Zpz_sc00022.1.g00290.1.sm.mkhc, Zpz_sc00022.1.g00340.1.am.mk, Zpz_sc00022.1.g00350.1.sm.mk, Zpz_sc00022.1.g00380.1.sm.mkhc, Zpz_sc00022.1.g00440.1.am.mk, Zpz_sc00022.1.g00510.1.sm.mkhc, Zpz_sc00022.1.g00520.1.am.mk, Zpz_sc00022.1.g00580.1.am.mk, Zpz_sc00022.1.g00620.1.sm.mk, Zpz_sc00022.1.g00640.1.sm.mk, Zpz_sc00022.1.g00660.1.am.mkhc, Zpz_sc00022.1.g00680.1.am.mk, Zpz_sc00022.1.g00710.1.am.mk, Zpz_sc00022.1.g00720.1.sm.mk,
Zpz_sc00022.1.g00740.1.sm.mkhc, Zpz_sc00022.1.g00760.1.sm.mk, Zpz_sc00022.1.g00770.1.am.mkhc, Zpz_sc00022.1.g00820.1.sm.mkhc, Zpz_sc00022.1.g00910.1.sm.mkhc, Zpz_sc00022.1.g00920.1.sm.mk, Zpz_sc00022.1.g00950.1.sm.mkhc, Zpz_sc00022.1.g00990.1.sm.mkhc, Zpz_sc00023.1.g00050.1.sm.mkhc, Zpz_sc00023.1.g00360.1.sm.mkhc, Zpz_sc00024.1.g00040.1.am.mk, Zpz_sc00024.1.g00050.1.am.mk, Zpz_sc00024.1.g00090.1.sm.mkhc, Zpz_sc00024.1.g00170.1.am.mk, Zpz_sc00024.1.g00200.1.sm.mk, Zpz_sc00024.1.g00210.1.am.mk, Zpz_sc00024.1.g00220.1.am.mk, Zpz_sc00024.1.g00400.1.am.mk, Zpz_sc00024.1.g00420.1.sm.mk, Zpz_sc00024.1.g00430.1.sm.mk, Zpz_sc00024.1.g00440.1.sm.mkhc, Zpz_sc00024.1.g00480.1.am.mkhc, Zpz_sc00024.1.g00500.1.sm.mk, Zpz_sc00024.1.g00550.1.am.mkhc, Zpz_sc00024.1.g00560.1.sm.mkhc,
Zpz_sc00024.1.g00580.1.sm.mk, Zpz_sc00024.1.g00650.1.sm.mkhc, Zpz_sc00024.1.g00680.1.sm.mk, Zpz_sc00024.1.g00700.1.am.mk, Zpz_sc00024.1.g00710.1.am.mk, Zpz_sc00025.1.g00040.1.am.mk, Zpz_sc00025.1.g00150.1.sm.mkhc, Zpz_sc00025.1.g00260.1.sm.mkhc, Zpz_sc00025.1.g00270.1.am.mk, Zpz_sc00025.1.g00410.1.am.mk, Zpz_sc00025.1.g00490.1.sm.mkhc, Zpz_sc00025.1.g00530.1.am.mk, Zpz_sc00026.1.g00020.1.am.mkhc, Zpz_sc00026.1.g00030.1.am.mk, Zpz_sc00026.1.g00060.1.sm.mkhc, Zpz_sc00026.1.g00200.1.am.mk, Zpz_sc00026.1.g00330.1.sm.mkhc, Zpz_sc00026.1.g00420.1.sm.mkhc, Zpz_sc00026.1.g00460.1.sm.mkhc, Zpz_sc00026.1.g00500.1.am.mkhc, Zpz_sc00026.1.g00510.1.sm.mk, Zpz_sc00026.1.g00550.1.sm.mk, Zpz_sc00026.1.g00630.1.sm.mk, Zpz_sc00026.1.g00660.1.sm.mkhc, Zpz_sc00026.1.g00760.1.am.mk,
Zpz_sc00026.1.g00780.1.am.mkhc, Zpz_sc00026.1.g00790.1.am.mk, Zpz_sc00026.1.g00800.1.am.mk, Zpz_sc00026.1.g00820.1.am.mkhc, Zpz_sc00026.1.g00840.1.sm.mkhc, Zpz_sc00026.1.g00890.1.am.mk, Zpz_sc00026.1.g00970.1.sm.mkhc, Zpz_sc00026.1.g01160.1.sm.mkhc, Zpz_sc00026.1.g01170.1.sm.mkhc, Zpz_sc00026.1.g01210.1.sm.mkhc, Zpz_sc00026.1.g01230.1.am.mk, Zpz_sc00027.1.g00040.1.am.mk, Zpz_sc00027.1.g00050.1.am.mk, Zpz_sc00027.1.g00080.1.sm.mkhc, Zpz_sc00027.1.g00130.1.sm.mk, Zpz_sc00027.1.g00210.1.am.mk, Zpz_sc00027.1.g00250.1.sm.mk, Zpz_sc00027.1.g00270.1.sm.mkhc, Zpz_sc00027.1.g00320.1.am.mkhc, Zpz_sc00027.1.g00360.1.am.mk, Zpz_sc00027.1.g00570.1.sm.mkhc, Zpz_sc00027.1.g00580.1.sm.mk, Zpz_sc00027.1.g00640.1.sm.mk, Zpz_sc00027.1.g00700.1.sm.mk, Zpz_sc00027.1.g00810.1.sm.mk,
Zpz_sc00027.1.g00860.1.am.mk, Zpz_sc00027.1.g00870.1.am.mk, Zpz_sc00027.1.g00960.1.am.mk, Zpz_sc00027.1.g00990.1.sm.mk, Zpz_sc00027.1.g01060.1.sm.mkhc, Zpz_sc00027.1.g01190.1.am.mk, Zpz_sc00027.1.g01200.1.sm.mk, Zpz_sc00028.1.g00010.1.sm.mk, Zpz_sc00028.1.g00020.1.am.mk, Zpz_sc00028.1.g00040.1.am.mk, Zpz_sc00028.1.g00050.1.sm.mk, Zpz_sc00028.1.g00100.1.am.mk, Zpz_sc00028.1.g00270.1.sm.mk, Zpz_sc00028.1.g00340.1.sm.mk, Zpz_sc00028.1.g00350.1.am.mk, Zpz_sc00028.1.g00380.1.am.mk, Zpz_sc00028.1.g00430.1.am.mk, Zpz_sc00029.1.g00020.1.am.mk, Zpz_sc00029.1.g00080.1.am.mk, Zpz_sc00029.1.g00210.1.am.mkhc, Zpz_sc00029.1.g00230.1.sm.mkhc, Zpz_sc00029.1.g00250.1.sm.mkhc, Zpz_sc00029.1.g00260.1.sm.mk, Zpz_sc00029.1.g00340.1.am.mk, Zpz_sc00029.1.g00350.1.am.mk,
Zpz_sc00029.1.g00380.1.am.mkhc, Zpz_sc00029.1.g00400.1.sm.mkhc, Zpz_sc00029.1.g00410.1.sm.mkhc, Zpz_sc00029.1.g00420.1.sm.mk, Zpz_sc00029.1.g00450.1.am.mk, Zpz_sc00029.1.g00460.1.sm.mk, Zpz_sc00029.1.g00470.1.am.mk, Zpz_sc00029.1.g00530.1.sm.mk, Zpz_sc00029.1.g00590.1.sm.mkhc, Zpz_sc00029.1.g00620.1.sm.mkhc, Zpz_sc00029.1.g00660.1.sm.mk, Zpz_sc00029.1.g00810.1.sm.mkhc, Zpz_sc00029.1.g00820.1.sm.mk, Zpz_sc00029.1.g00860.1.sm.mkhc, Zpz_sc00029.1.g00870.1.am.mk, Zpz_sc00029.1.g00930.1.am.mk, Zpz_sc00029.1.g00940.1.sm.mk, Zpz_sc00029.1.g00950.1.sm.mkhc, Zpz_sc00029.1.g01060.1.es.mkhc, Zpz_sc00030.1.g00010.1.sm.mkhc, Zpz_sc00030.1.g00060.1.sm.mk, Zpz_sc00030.1.g00090.1.sm.mk, Zpz_sc00030.1.g00130.1.am.mk, Zpz_sc00030.1.g00250.1.sm.mkhc, Zpz_sc00030.1.g00360.1.sm.mkhc,
Zpz_sc00030.1.g00370.1.sm.mk, Zpz_sc00030.1.g00400.1.sm.mk, Zpz_sc00030.1.g00420.1.sm.mk, Zpz_sc00030.1.g00430.1.am.mk, Zpz_sc00030.1.g00440.1.am.mk, Zpz_sc00030.1.g00460.1.am.mk, Zpz_sc00030.1.g00540.1.am.mk, Zpz_sc00030.1.g00600.1.sm.mk, Zpz_sc00030.1.g00630.1.sm.mkhc, Zpz_sc00030.1.g00640.1.am.mkhc, Zpz_sc00030.1.g00650.1.sm.mk, Zpz_sc00030.1.g00660.1.sm.mk, Zpz_sc00030.1.g00730.1.am.mk, Zpz_sc00031.1.g00010.1.am.mk, Zpz_sc00031.1.g00030.1.sm.mkhc, Zpz_sc00031.1.g00050.1.sm.mk, Zpz_sc00031.1.g00170.1.sm.mkhc, Zpz_sc00031.1.g00250.1.sm.mk, Zpz_sc00031.1.g00260.1.am.mk, Zpz_sc00031.1.g00320.1.sm.mk, Zpz_sc00031.1.g00370.1.sm.mkhc, Zpz_sc00031.1.g00380.1.sm.mkhc, Zpz_sc00031.1.g00440.1.am.mk, Zpz_sc00031.1.g00450.1.sm.mkhc, Zpz_sc00031.1.g00640.1.sm.mkhc,
Zpz_sc00031.1.g00710.1.am.mk, Zpz_sc00031.1.g00750.1.sm.mk, Zpz_sc00031.1.g00760.1.sm.mkhc, Zpz_sc00031.1.g00770.1.sm.mk, Zpz_sc00031.1.g00790.1.sm.mkhc, Zpz_sc00031.1.g00850.1.sm.mk, Zpz_sc00031.1.g00860.1.sm.mk, Zpz_sc00031.1.g00870.1.es.mkhc, Zpz_sc00031.1.g00930.1.am.mk, Zpz_sc00031.1.g01000.1.sm.mkhc, Zpz_sc00031.1.g01040.1.sm.mkhc, Zpz_sc00031.1.g01090.1.am.mk, Zpz_sc00031.1.g01160.1.sm.mkhc, Zpz_sc00031.1.g01180.1.am.mk, Zpz_sc00031.1.g01190.1.sm.mk, Zpz_sc00032.1.g00040.1.sm.mk, Zpz_sc00032.1.g00080.1.am.mk, Zpz_sc00032.1.g00090.1.sm.mk, Zpz_sc00032.1.g00170.1.sm.mkhc, Zpz_sc00032.1.g00190.1.sm.mk, Zpz_sc00032.1.g00290.1.sm.mkhc, Zpz_sc00032.1.g00300.1.am.mk, Zpz_sc00032.1.g00330.1.am.mk, Zpz_sc00032.1.g00340.1.am.mk, Zpz_sc00032.1.g00470.1.am.mk,
Zpz_sc00032.1.g00480.1.sm.mkhc, Zpz_sc00032.1.g00560.1.sm.mkhc, Zpz_sc00032.1.g00630.1.am.mkhc, Zpz_sc00032.1.g00690.1.am.mk, Zpz_sc00032.1.g00700.1.am.mkhc, Zpz_sc00032.1.g00750.1.am.mk, Zpz_sc00032.1.g00760.1.sm.mkhc, Zpz_sc00032.1.g00770.1.am.mk, Zpz_sc00032.1.g00790.1.am.mkhc, Zpz_sc00032.1.g00830.1.am.mk, Zpz_sc00033.1.g00010.1.am.mk, Zpz_sc00033.1.g00020.1.sm.mkhc, Zpz_sc00033.1.g00040.1.am.mk, Zpz_sc00033.1.g00270.1.am.mk, Zpz_sc00033.1.g00330.1.am.mk, Zpz_sc00033.1.g00360.1.am.mk, Zpz_sc00033.1.g00370.1.am.mk, Zpz_sc00033.1.g00380.1.sm.mkhc, Zpz_sc00033.1.g00420.1.sm.mk, Zpz_sc00033.1.g00630.1.sm.mkhc, Zpz_sc00033.1.g00640.1.am.mk, Zpz_sc00033.1.g00650.1.sm.mkhc, Zpz_sc00033.1.g00740.1.am.mk, Zpz_sc00033.1.g00770.1.sm.mkhc, Zpz_sc00033.1.g00790.1.sm.mk,
Zpz_sc00033.1.g00900.1.sm.mk, Zpz_sc00033.1.g00960.1.sm.mk, Zpz_sc00034.1.g00030.1.sm.mk, Zpz_sc00034.1.g00040.1.sm.mk, Zpz_sc00034.1.g00090.1.am.mk, Zpz_sc00034.1.g00110.1.am.mk, Zpz_sc00034.1.g00120.1.am.mkhc, Zpz_sc00034.1.g00130.1.sm.mk, Zpz_sc00034.1.g00240.1.sm.mk, Zpz_sc00034.1.g00280.1.sm.mkhc, Zpz_sc00034.1.g00450.1.am.mkhc, Zpz_sc00034.1.g00470.1.am.mk, Zpz_sc00034.1.g00480.1.am.mkhc, Zpz_sc00034.1.g00490.1.am.mk, Zpz_sc00034.1.g00530.1.am.mk, Zpz_sc00034.1.g00570.1.am.mk, Zpz_sc00034.1.g00590.1.am.mk, Zpz_sc00034.1.g00620.1.sm.mk, Zpz_sc00034.1.g00630.1.am.mk, Zpz_sc00034.1.g00640.1.sm.mkhc, Zpz_sc00034.1.g00660.1.am.mk, Zpz_sc00034.1.g00670.1.am.mk, Zpz_sc00034.1.g00680.1.sm.mk, Zpz_sc00034.1.g00690.1.sm.mkhc, Zpz_sc00034.1.g00730.1.sm.mkhc,
Zpz_sc00034.1.g00780.1.sm.mk, Zpz_sc00034.1.g00840.1.es.mkhc, Zpz_sc00035.1.g00020.1.am.mk, Zpz_sc00035.1.g00030.1.am.mk, Zpz_sc00035.1.g00040.1.sm.mk, Zpz_sc00035.1.g00090.1.am.mk, Zpz_sc00035.1.g00130.1.am.mk, Zpz_sc00035.1.g00230.1.sm.mkhc, Zpz_sc00035.1.g00240.1.am.mk, Zpz_sc00035.1.g00260.1.sm.mk, Zpz_sc00035.1.g00280.1.sm.mk, Zpz_sc00035.1.g00400.1.am.mk, Zpz_sc00035.1.g00430.1.sm.mkhc, Zpz_sc00035.1.g00450.1.sm.mk, Zpz_sc00035.1.g00500.1.sm.mkhc, Zpz_sc00035.1.g00510.1.am.mk, Zpz_sc00035.1.g00620.1.sm.mk, Zpz_sc00035.1.g00810.1.am.mk, Zpz_sc00035.1.g00820.1.sm.mkhc, Zpz_sc00035.1.g00840.1.am.mk, Zpz_sc00035.1.g00860.1.am.mk, Zpz_sc00035.1.g00870.1.am.mk, Zpz_sc00036.1.g00060.1.sm.mkhc, Zpz_sc00036.1.g00080.1.am.mk, Zpz_sc00036.1.g00090.1.am.mk,
Zpz_sc00036.1.g00110.1.am.mk, Zpz_sc00036.1.g00120.1.sm.mkhc, Zpz_sc00036.1.g00180.1.sm.mk, Zpz_sc00036.1.g00200.1.am.mk, Zpz_sc00036.1.g00230.1.am.mk, Zpz_sc00036.1.g00250.1.am.mk, Zpz_sc00036.1.g00260.1.am.mk, Zpz_sc00036.1.g00290.1.sm.mkhc, Zpz_sc00036.1.g00470.1.sm.mk, Zpz_sc00036.1.g00480.1.sm.mk, Zpz_sc00036.1.g00520.1.am.mk, Zpz_sc00036.1.g00630.1.sm.mk, Zpz_sc00036.1.g00640.1.sm.mk, Zpz_sc00036.1.g00660.1.sm.mk, Zpz_sc00036.1.g00700.1.sm.mk, Zpz_sc00036.1.g00710.1.am.mk, Zpz_sc00036.1.g00750.1.sm.mkhc, Zpz_sc00036.1.g00870.1.sm.mk, Zpz_sc00036.1.g00990.1.sm.mkhc, Zpz_sc00036.1.g01020.1.sm.mkhc, Zpz_sc00036.1.g01060.1.am.mkhc, Zpz_sc00036.1.g01080.1.am.mkhc, Zpz_sc00036.1.g01090.1.sm.mkhc, Zpz_sc00036.1.g01100.1.am.mkhc, Zpz_sc00036.1.g01110.1.sm.mk,
Zpz_sc00036.1.g01140.1.sm.mkhc, Zpz_sc00036.1.g01160.1.am.mk, Zpz_sc00037.1.g00050.1.sm.mkhc, Zpz_sc00037.1.g00170.1.am.mk, Zpz_sc00037.1.g00190.1.sm.mkhc, Zpz_sc00037.1.g00200.1.am.mk, Zpz_sc00037.1.g00220.1.am.mk, Zpz_sc00037.1.g00230.1.sm.mkhc, Zpz_sc00037.1.g00240.1.am.mk, Zpz_sc00037.1.g00270.1.sm.mk, Zpz_sc00037.1.g00340.1.sm.mkhc, Zpz_sc00037.1.g00360.1.am.mk, Zpz_sc00037.1.g00390.1.am.mk, Zpz_sc00037.1.g00410.1.sm.mk, Zpz_sc00038.1.g00020.1.am.mk, Zpz_sc00039.1.g00080.1.am.mk, Zpz_sc00039.1.g00090.1.sm.mk, Zpz_sc00039.1.g00250.1.am.mk, Zpz_sc00039.1.g00320.1.am.mk, Zpz_sc00039.1.g00420.1.sm.mkhc, Zpz_sc00039.1.g00590.1.sm.mk, Zpz_sc00039.1.g00600.1.am.mk, Zpz_sc00039.1.g00620.1.sm.mkhc, Zpz_sc00039.1.g00650.1.sm.mkhc, Zpz_sc00039.1.g00700.1.sm.mkhc
